MapMan bin: DNA damage response > homologous recombination repair (HR) > exonuclease (EXO1)
Species: Marchantia polymorpha
Database: MapMan bin assignment (MapMan store resource 538)
Identifier: 14.3.2
Parent bin: DNA damage response > homologous recombination repair (HR)

Genes assigned to this bin (2):
- mapoly0058s0059
- mapoly0124s0012
